Organism: Brachyspira intermedia PWS/A. Proteins placed by automatic annotation (unreviewed entries).

Member: N-acetylmuramic acid 6-phosphate etherase (EC 4.2.1.126). Genes: murQ (Bint_0041, G0EP03)
  N-acetyl-D-muramate 6-phosphate + H2O = N-acetyl-D-glucosamine 6-phosphate + (R)-lactate [RHEA:26410]

Pathway: N-acetylmuramate degradation (amino-sugar metabolism) in Brachyspira intermedia PWS/A.
